Pentose and glucuronate interconversion in Parapedobacter luteus

Class: Carbohydrate metabolism. Proteins placed by automatic annotation (unreviewed entries).

Member: glucuronate isomerase (EC 5.3.1.12). Genes: uxaC (SAMN05660226_02491, A0A1T5CZJ9)
  D-glucuronate = D-fructuronate [RHEA:13049]
  aldehydo-D-galacturonate = keto-D-tagaturonate [RHEA:27702]
Member: mannonate dehydratase (EC 4.2.1.8). Genes: uxuA (SAMN05660226_02490, A0A1T5CZ72)
  D-mannonate = 2-dehydro-3-deoxy-D-gluconate + H2O [RHEA:20097]
Member: glucuronate isomerase (EC 5.3.1.12). Genes: uxaC (SAMN05660226_02193, A0A1T5CFM3)
  aldehydo-D-galacturonate = keto-D-tagaturonate [RHEA:27702]
  D-glucuronate = D-fructuronate [RHEA:13049]
